MapMan bin: Amino acid metabolism > biosynthesis > aspartate family > aspartate-derived amino acids > isoleucine
Species: Triticum turgidum
Database: MapMan bin assignment (PLAZA 5.0)
Identifier: 4.1.2.2.8
Parent bin: Amino acid metabolism > biosynthesis > aspartate family > aspartate-derived amino acids
Child terms with annotated genes: Amino acid metabolism > biosynthesis > aspartate family > aspartate-derived amino acids > isoleucine > threonine reactive imine intermediate deaminase (RidA) (2); Amino acid metabolism > biosynthesis > aspartate family > aspartate-derived amino acids > isoleucine > methionine gamma-lyase (3); Amino acid metabolism > biosynthesis > aspartate family > aspartate-derived amino acids > isoleucine > acetolactate synthase complex (6); Amino acid metabolism > biosynthesis > aspartate family > aspartate-derived amino acids > isoleucine > ketol-acid reductoisomerase (2); Amino acid metabolism > biosynthesis > aspartate family > aspartate-derived amino acids > isoleucine > dihydroxy-acid dehydratase (2); Amino acid metabolism > biosynthesis > aspartate family > aspartate-derived amino acids > isoleucine > valine/leucine/isoleucine aminotransferase (8)

Amino acid metabolism > biosynthesis > aspartate family > aspartate-derived amino acids > isoleucine > threonine reactive imine intermediate deaminase (RidA) (2):
TRITD2Av1G089240, TRITD2Bv1G093630

Amino acid metabolism > biosynthesis > aspartate family > aspartate-derived amino acids > isoleucine > methionine gamma-lyase (3):
TRITD1Av1G118450, TRITD1Bv1G117860, TRITD6Bv1G001230

Amino acid metabolism > biosynthesis > aspartate family > aspartate-derived amino acids > isoleucine > acetolactate synthase complex (6):
TRITD4Av1G173980, TRITD4Bv1G029580, TRITD6Av1G180980, TRITD6Bv1G021150, TRITD6Bv1G129790, TRITD6Bv1G170570

Amino acid metabolism > biosynthesis > aspartate family > aspartate-derived amino acids > isoleucine > ketol-acid reductoisomerase (2):
TRITD1Bv1G217370, TRITD1Av1G219130

Amino acid metabolism > biosynthesis > aspartate family > aspartate-derived amino acids > isoleucine > dihydroxy-acid dehydratase (2):
TRITD7Av1G120520, TRITD7Bv1G098890

Amino acid metabolism > biosynthesis > aspartate family > aspartate-derived amino acids > isoleucine > valine/leucine/isoleucine aminotransferase (8):
TRITD1Av1G134920, TRITD1Bv1G129010, TRITD2Av1G240730, TRITD2Bv1G201800, TRITD4Av1G026820, TRITD4Bv1G142950, TRITD4Bv1G199590, TRITD5Av1G249970
